# Aminoacyl-tRNA biosynthesis - Vibrio alfacsensis
KEGG pathway vaf00970
Organism: Vibrio alfacsensis (Prokaryotes > Bacteria > other Gammaproteobacteria > Vibrio)
The steps and any description are KEGG's general ones. This genome's genes are matched to them by orthology.
Class: Genetic Information Processing > Translation

Reactions:
  L-Tyrosine => L-Tyrosyl-tRNA(Tyr). ATP + L-Tyrosine + tRNA(Tyr) <=> AMP + Diphosphate + L-Tyrosyl-tRNA(Tyr) (R02918, EC 6.1.1.1). Catalysed by tyrosyl-tRNA synthetase: D1115_03295, D1115_21345.
  L-Alanine => L-Alanyl-tRNA. ATP + L-Alanine + tRNA(Ala) <=> AMP + Diphosphate + L-Alanyl-tRNA (R03038, EC 6.1.1.7). Catalysed by alanyl-tRNA synthetase: D1115_02825, D1115_12265.
  L-Arginine => L-Arginyl-tRNA(Arg). ATP + L-Arginine + tRNA(Arg) <=> AMP + Diphosphate + L-Arginyl-tRNA(Arg) (R03646, EC 6.1.1.19). Catalysed by arginyl-tRNA synthetase: D1115_10945.
  L-Asparagine => L-Asparaginyl-tRNA(Asn). ATP + L-Asparagine + tRNA(Asn) <=> AMP + Diphosphate + L-Asparaginyl-tRNA(Asn) (R03648, EC 6.1.1.22). Catalysed by asparaginyl-tRNA synthetase: D1115_09350.
  L-Cysteine => L-Cysteinyl-tRNA(Cys). ATP + L-Cysteine + tRNA(Cys) <=> AMP + Diphosphate + L-Cysteinyl-tRNA(Cys) (R03650, EC 6.1.1.16). Catalysed by cysteinyl-tRNA synthetase: cysS (D1115_05755).
  L-Glutamine => Glutaminyl-tRNA. ATP + L-Glutamine + tRNA(Gln) <=> AMP + Diphosphate + Glutaminyl-tRNA (R03652, EC 6.1.1.18). Catalysed by glutaminyl-tRNA synthetase: glnS (D1115_11080).
  Glycine => Glycyl-tRNA(Gly). ATP + Glycine + tRNA(Gly) <=> AMP + Diphosphate + Glycyl-tRNA(Gly) (R03654, EC 6.1.1.14). Catalysed by glycyl-tRNA synthetase alpha chain: glyQ (D1115_00095); glycyl-tRNA synthetase beta chain: D1115_00090.
  L-Histidine => L-Histidyl-tRNA(His). ATP + L-Histidine + tRNA(His) <=> AMP + Diphosphate + L-Histidyl-tRNA(His) (R03655, EC 6.1.1.21). Catalysed by histidyl-tRNA synthetase: D1115_12285.
  L-Isoleucine => L-Isoleucyl-tRNA(Ile). ATP + L-Isoleucine + tRNA(Ile) <=> AMP + Diphosphate + L-Isoleucyl-tRNA(Ile) (R03656, EC 6.1.1.5). Catalysed by isoleucyl-tRNA synthetase: D1115_12695.
  L-Leucine => L-Leucyl-tRNA. ATP + L-Leucine + tRNA(Leu) <=> AMP + Diphosphate + L-Leucyl-tRNA (R03657, EC 6.1.1.4). Catalysed by leucyl-tRNA synthetase: leuS (D1115_11640).
  L-Lysine => L-Lysyl-tRNA. ATP + L-Lysine + tRNA(Lys) <=> AMP + Diphosphate + L-Lysyl-tRNA (R03658, EC 6.1.1.6). Catalysed by lysyl-tRNA synthetase, class II: lysS (D1115_12790).
  L-Methionine => L-Methionyl-tRNA. ATP + L-Methionine + tRNA(Met) <=> AMP + Diphosphate + L-Methionyl-tRNA (R03659, EC 6.1.1.10). Catalysed by methionyl-tRNA synthetase: D1115_10110.
  L-Phenylalanine => L-Phenylalanyl-tRNA(Phe). ATP + L-Phenylalanine + tRNA(Phe) <=> AMP + Diphosphate + L-Phenylalanyl-tRNA(Phe) (R03660, EC 6.1.1.20). Catalysed by phenylalanyl-tRNA synthetase alpha chain: D1115_06640; phenylalanyl-tRNA synthetase beta chain: D1115_06645.
  L-Proline => L-Prolyl-tRNA(Pro). ATP + L-Proline + tRNA(Pro) <=> AMP + Diphosphate + L-Prolyl-tRNA(Pro) (R03661, EC 6.1.1.15). Catalysed by prolyl-tRNA synthetase: D1115_03960.
  L-Serine => L-Seryl-tRNA(Ser). ATP + L-Serine + tRNA(Ser) <=> AMP + Diphosphate + L-Seryl-tRNA(Ser) (R03662, EC 6.1.1.11). Catalysed by seryl-tRNA synthetase: D1115_05570.
  L-Threonine => L-Threonyl-tRNA(Thr). ATP + L-Threonine + tRNA(Thr) <=> AMP + Diphosphate + L-Threonyl-tRNA(Thr) (R03663, EC 6.1.1.3). Catalysed by threonyl-tRNA synthetase: D1115_06605.
  L-Tryptophan => L-Tryptophanyl-tRNA(Trp). ATP + L-Tryptophan + tRNA(Trp) <=> AMP + Diphosphate + L-Tryptophanyl-tRNA(Trp) (R03664, EC 6.1.1.2). Catalysed by tryptophanyl-tRNA synthetase: trpS (D1115_01400).
  L-Valine => L-Valyl-tRNA(Val). ATP + L-Valine + tRNA(Val) <=> AMP + Diphosphate + L-Valyl-tRNA(Val) (R03665, EC 6.1.1.9). Catalysed by valyl-tRNA synthetase: D1115_02215.
  L-Aspartate => L-Aspartyl-tRNA(Asp). tRNA(Asp) + L-Aspartate + ATP <=> L-Aspartyl-tRNA(Asp) + Diphosphate + AMP (R05577, EC 6.1.1.12). Catalysed by aspartyl-tRNA synthetase: D1115_05265.
  L-Glutamate => L-Glutamyl-tRNA(Glu). tRNA(Glu) + L-Glutamate + ATP <=> L-Glutamyl-tRNA(Glu) + Diphosphate + AMP (R05578, EC 6.1.1.17). Catalysed by glutamyl-tRNA synthetase: D1115_11375.
  L-Serine => L-Seryl-tRNA(Sec). ATP + L-Serine + tRNA(Sec) <=> AMP + Diphosphate + L-Seryl-tRNA(Sec) (R08218, EC 6.1.1.11). Catalysed by seryl-tRNA synthetase: D1115_05570.

Other genes on the map:
  D1115_00175: tRNA-Ala [K14218]
  D1115_00390: tRNA-Ala [K14218]
  D1115_00935: tRNA-Ala [K14218]
  D1115_01815: tRNA-Ala [K14218]
  D1115_12550: tRNA-Ala [K14218]
  D1115_16135: tRNA-Ala [K14218]
  D1115_02850: tRNA-Arg [K14219]
  D1115_02860: tRNA-Arg [K14219]
  D1115_02865: tRNA-Arg [K14219]
  D1115_02870: tRNA-Arg [K14219]
  D1115_02875: tRNA-Arg [K14219]
  D1115_02880: tRNA-Arg [K14219]
  D1115_02885: tRNA-Arg [K14219]
  D1115_02890: tRNA-Arg [K14219]
  D1115_10855: tRNA-Arg [K14219]
  D1115_11360: tRNA-Arg [K14219]
  D1115_14960: tRNA-Arg [K14219]
  D1115_02375: tRNA-Asn [K14220]
  D1115_02385: tRNA-Asn [K14220]
  D1115_02405: tRNA-Asn [K14220]
  D1115_02420: tRNA-Asn [K14220]
  D1115_10275: tRNA-Asn [K14220]
  D1115_00195: tRNA-Asp [K14221]
  D1115_00695: tRNA-Asp [K14221]
  D1115_00950: tRNA-Asp [K14221]
  D1115_01830: tRNA-Asp [K14221]
  D1115_02360: tRNA-Asp [K14221]
  D1115_12530: tRNA-Asp [K14221]
  D1115_09565: tRNA-Cys [K14222]
  D1115_19155: tRNA-Cys [K14222]
  D1115_19160: tRNA-Cys [K14222]
  D1115_19170: tRNA-Cys [K14222]
  D1115_19200: tRNA-Cys [K14222]
  D1115_11510: tRNA-Gln [K14223]
  D1115_11530: tRNA-Gln [K14223]
  D1115_11540: tRNA-OTHER [K14223]
  D1115_11560: tRNA-Gln [K14223]
  D1115_11570: tRNA-Gln [K14223]
  D1115_11590: tRNA-Gln [K14223]
  D1115_00165: tRNA-Glu [K14224]
  D1115_12545: tRNA-Glu [K14224]
  D1115_15035: tRNA-Glu [K14224]
  D1115_16125: tRNA-Glu [K14224]
  D1115_00745: tRNA-Gly [K14225]
  D1115_01240: tRNA-Gly [K14225]
  D1115_01250: tRNA-Gly [K14225]
  D1115_01260: tRNA-Gly [K14225]
  D1115_01270: tRNA-Gly [K14225]
  D1115_01275: tRNA-Gly [K14225]
  D1115_01280: tRNA-Gly [K14225]
  D1115_01290: tRNA-Gly [K14225]
  D1115_01300: tRNA-Gly [K14225]
  D1115_09550: tRNA-Gly [K14225]
  D1115_09560: tRNA-Gly [K14225]
  D1115_17960: tRNA-Gly [K14225]
  D1115_19175: tRNA-Gly [K14225]
  D1115_14945: tRNA-His [K14226]
  D1115_14955: tRNA-His [K14226]
  D1115_00385: tRNA-Ile [K14227]
  D1115_00930: tRNA-Ile [K14227]
  D1115_01810: tRNA-Ile [K14227]
  D1115_02245: tRNA-Leu [K14228]
  D1115_03345: tRNA-Leu [K14228]
  D1115_09555: tRNA-Leu [K14228]
  D1115_11505: tRNA-Leu [K14228]
  D1115_11520: tRNA-Leu [K14228]
  D1115_11525: tRNA-Leu [K14228]
  D1115_11535: tRNA-Leu [K14228]
  D1115_11545: tRNA-Leu [K14228]
  D1115_11555: tRNA-Leu [K14228]
  D1115_11565: tRNA-Leu [K14228]
  D1115_11575: tRNA-Leu [K14228]
  D1115_11585: tRNA-Leu [K14228]
  D1115_11595: tRNA-Leu [K14228]
  D1115_16430: tRNA-Leu [K14228]
  D1115_19165: tRNA-Leu [K14228]
  D1115_19180: tRNA-Leu [K14228]
  D1115_00170: tRNA-Lys [K14229]
  D1115_00900: tRNA-Lys [K14229]
  D1115_15030: tRNA-Lys [K14229]
  D1115_16130: tRNA-Lys [K14229]
  D1115_01245: tRNA-Met [K14230]
  D1115_01255: tRNA-Met [K14230]
  D1115_01265: tRNA-Met [K14230]
  D1115_01285: tRNA-Met [K14230]
  D1115_01295: tRNA-Met [K14230]
  D1115_01305: tRNA-Met [K14230]
  D1115_01310: tRNA-Met [K14230]
  D1115_03350: tRNA-Met [K14230]
  D1115_11500: tRNA-Met [K14230]
  D1115_11515: tRNA-Met [K14230]
  D1115_11550: tRNA-Met [K14230]
  D1115_11580: tRNA-Met [K14230]
  D1115_13315: tRNA-Met [K14230]
  D1115_02395: tRNA-Phe [K14231]
  D1115_02410: tRNA-Phe [K14231]
  D1115_02425: tRNA-Phe [K14231]
  D1115_02435: tRNA-Phe [K14231]
  D1115_11410: tRNA-Pro [K14232]
  D1115_14940: tRNA-Pro [K14232]
  D1115_14950: tRNA-Pro [K14232]
  D1115_00405: tRNA-Ser [K14233]
  D1115_02845: tRNA-Ser [K14233]
  D1115_02855: tRNA-Ser [K14233]
  D1115_05365: tRNA-Ser [K14233]
  D1115_10425: tRNA-Ser [K14233]
  D1115_16155: tRNA-Ser [K14233]
  D1115_19880: tRNA-Ser [K14233]
  D1115_00735: tRNA-Thr [K14234]
  D1115_00750: tRNA-Thr [K14234]
  D1115_02380: tRNA-Thr [K14234]
  D1115_02390: tRNA-Thr [K14234]
  D1115_02415: tRNA-Thr [K14234]
  D1115_02430: tRNA-Thr [K14234]
  D1115_00700: tRNA-Trp [K14235]
  D1115_12525: tRNA-Trp [K14235]
  D1115_00740: tRNA-Tyr [K14236]
  D1115_10550: tRNA-Tyr [K14236]
  D1115_10555: tRNA-Tyr [K14236]
  D1115_10560: tRNA-Tyr [K14236]
  D1115_10565: tRNA-Tyr [K14236]
  D1115_10570: tRNA-Tyr [K14236]
  D1115_10575: tRNA-Tyr [K14236]
  D1115_12185: tRNA-Tyr [K14236]
  D1115_00180: tRNA-Val [K14237]
  D1115_00905: tRNA-Val [K14237]
  D1115_07660: tRNA-Val [K14237]
  D1115_07665: tRNA-Val [K14237]
  D1115_15025: tRNA-Val [K14237]
  D1115_16140: tRNA-Val [K14237]
